EMBL GEMs Desulfobulbus mediterraneus DSM 13871: Folate Metabolism
Organism: Desulfobulbus mediterraneus DSM 13871
10 reactions and 12 genes.
The model file names no subsystems; reactions are grouped by the subsystem or pathway that their identifiers have in BiGG, VMH, KEGG or MetaCyc, so a group may be only a fragment of its pathway.

1. Dihydrofolate reductase (DHFOR2)
   7,8-Dihydrofolate + Nicotinamide adenine dinucleotide phosphate ⇌ Nicotinamide adenine dinucleotide phosphate - reduced + Folate  (cytosol)
   Genes: WP_028585721.1

2. Glycolaldehyde dehydrogenase (GCALDD), EC 1.2.1.21
   Glycolaldehyde + H2O + Nicotinamide adenine dinucleotide → Glycolate + 2 H+ + Nicotinamide adenine dinucleotide - reduced  (cytosol)

3. 2-amino-4-hydroxy-6-hydroxymethyldihydropteridine diphosphokinase (HPPK)
   ATP + 2 Amino 4 hydroxy 6 hydroxymethyl 7 8 dihydropteridine → AMP + H+ + 2 Amino 4 hydroxy 6 hydroxymethyl 7 8 dihydropteridine diphosphate  (cytosol)
   Genes: WP_084456591.1

4. Dihydropteroate synthase (FOLD3), EC 2.5.1.15
   4-Aminobenzoate + 2 Amino 4 hydroxy 6 hydroxymethyl 7 8 dihydropteridine diphosphate → Dihydropteroate + Diphosphate  (cytosol)
   Genes: WP_051305643.1

5. 5 formethyltetrahydrofolate cyclo ligase (FTHFCL), EC 6.3.3.2
   5-Formyltetrahydrofolate + ATP → ADP + 5,10-Methenyltetrahydrofolate + Phosphate  (cytosol)
   Genes: WP_051305880.1

6. Methenyltetrahydrofolate cyclohydrolase (MTHFC), EC 3.5.4.9
   H2O + 5,10-Methenyltetrahydrofolate ⇌ 10-Formyltetrahydrofolate + H+  (cytosol)
   Genes: WP_028584405.1

7. Formyltetrahydrofolate deformylase (FTHFD), EC 3.5.1.10
   10-Formyltetrahydrofolate + H2O → Formate + H+ + 5,6,7,8-Tetrahydrofolate  (cytosol)
   Genes: WP_028583849.1

8. Glycine Cleavage System (GLYCL), EC 2.1.2.10
   Glycine + Nicotinamide adenine dinucleotide + 5,6,7,8-Tetrahydrofolate → CO2 + 5,10-Methylenetetrahydrofolate + Nicotinamide adenine dinucleotide - reduced + Ammonium  (cytosol)
   Genes: WP_028584141.1 and WP_028584142.1 and WP_028584143.1 and WP_028584144.1 and WP_028585708.1

9. Methylenetetrahydrofolate dehydrogenase (NADP) (MTHFD), EC 1.5.1.5
   5,10-Methylenetetrahydrofolate + Nicotinamide adenine dinucleotide phosphate ⇌ 5,10-Methenyltetrahydrofolate + Nicotinamide adenine dinucleotide phosphate - reduced  (cytosol)
   Genes: WP_028584405.1

10. Tetrahydrofolate aminomethyltransferase (THFAT), EC 2.1.2.10
   H2O + 5,10-Methenyltetrahydrofolate → 5-Formyltetrahydrofolate + H+  (cytosol)
   Genes: WP_028585611.1